# Cellular respiration > oxidative phosphorylation > NADH dehydrogenase complex > module P (proton translocation) > component ND4/NQO13

Organism: Triticum turgidum
Source: MapMan bin assignment (PLAZA 5.0)

Genes assigned to this bin (5):
TRITD1Av1G219570, TRITD3Bv1G075750, TRITD4Av1G032590, TRITD4Bv1G070380, TRITD5Av1G101650

Identifier: 2.4.1.3.4
Parent bin: Cellular respiration > oxidative phosphorylation > NADH dehydrogenase complex > module P (proton translocation)
